Organism: Lupinus albus
Source: MapMan bin assignment (PLAZA 5.0)

Genes assigned to this bin (2):
- Lalb_Chr04g0248931
- Lalb_Chr10g0106551

MapMan bin: Multi-process regulation > Rop-GTPase regulatory system > RopGEF guanine nucleotide exchange factor activities > exchange factor (SWAP70)
Identifier: 27.4.3.3
Parent bin: Multi-process regulation > Rop-GTPase regulatory system > RopGEF guanine nucleotide exchange factor activities
